Organism: Mus musculus
Source: Rat Genome Database Pathway Ontology annotations
Evidence codes: ISO sequence orthology

Genes annotated directly: ISO from SMPDB (17):
- Ftcd (formiminotransferase cyclodeaminase)
- Hars1 (histidyl-tRNA synthetase 1)
- Aldh3a1 (aldehyde dehydrogenase family 3, subfamily A1)
- Carns1 (carnosine synthase 1)
- Hdc (histidine decarboxylase)
- Prmt3 (protein arginine N-methyltransferase 3)
- Uroc1 (urocanase domain containing 1)
- Hars2 (histidyl-tRNA synthetase 2)
- Cndp2 (CNDP dipeptidase 2)
- Amdhd1 (amidohydrolase domain containing 1)
- Aoc1 (amine oxidase, copper-containing 1)
- Hal (histidine ammonia lyase)
- Carnmt1 (carnosine N-methyltransferase 1)
- Cndp1 (carnosine dipeptidase 1)
- Aldh2 (aldehyde dehydrogenase 2, mitochondrial)
- Hnmt (histamine N-methyltransferase)
- Maoa (monoamine oxidase A)

Pathway: histidinemia pathway
An autosomal recessive condition resulting from alterations in the histidine metabolic pathway and characterized by increased levels of histidine in blood, cerebrospinal fluid and urine.
Identifier: PW:0001978
Synonyms: histidinemia disease pathway; histidinuria pathway
Parent terms: is a inborn error of amino acid metabolism pathway
